Vitamins

Organism: Canis familiaris
Source: Reactome R-CFA-211916; GO: vitamin metabolic process (GO:0006766)

Inferred computationally, by protein orthology, from the curated human pathway; names of forms and residue numbers follow that pathway's proteins.

Part of: Cytochrome P450 - arranged by substrate type

Evidence (PubMed): 16584116, 15102545

Steps, following the curated links (steps without a link are placed after those that make their inputs):

Step 1. CYP2R1 25-hydroxylates VD3 to 25(OH)D
Inputs: VD3 [endoplasmic reticulum membrane] + H+ [cytosol] + O2 [cytosol] + NADPH [cytosol]
Outputs: H2O [cytosol] + CDL [endoplasmic reticulum membrane] + NADP+ [cytosol]
Catalysed by: CYP2R1 (LOC119865014) [endoplasmic reticulum membrane], vitamin D 25-hydroxylase activity
Where:
  VD3 = calciol
  CDL = calcidiol
Evidence (PubMed): 12867411, 15465040
Followed by: step 2

Step 2. CYP27B1 hydroxylates 25(OH)D to 1,25(OH)2D
Inputs: H+ + CDL + O2 + NADPH
Outputs: H2O + NADP+ + CTL
Location: cytosol
Catalysed by: CYP27B1(?-508) [mitochondrial outer membrane], calcidiol 1-monooxygenase activity (EC 1.14.15.18)
Negative regulators: Fru
Where:
  CTL = calcitriol
  Fru = D-fructose
Evidence (PubMed): 11856765, 12855575, 10518789
Leads on, in another pathway, to: CYP24A1 hydroxylates 1,25(OH)2D, inactivating it (in Vitamin D (calciferol) metabolism)

Step 3. CYP24A1 24-hydroxylates CTL
Inputs: O2 + H+ + NADPH + CTL
Outputs: NADP+ + CTLA + H2O
Location: mitochondrial matrix
Catalysed by: CYP24A1 [mitochondrial inner membrane], 1-alpha,25-dihydroxyvitamin D3 24-hydroxylase activity
Where:
  CTLA = (24S)-1alpha,24,25-trihydroxyvitamin D3
Evidence (PubMed): 8679605, 11012668, 17646648

Step 4. CYP26A1,B1 4-hydroxylate atRA
Inputs: NADPH + H+ + atRA + O2
Outputs: NADP+ + H2O + 4OH-atRA
Location: endoplasmic reticulum lumen
Catalysed by: CYP26A1,B1,C1 [endoplasmic reticulum membrane], retinoic acid 4-hydroxylase activity
Where:
  atRA = all-trans-retinoic acid
  4OH-atRA = all-trans-4-hydroxyretinoic acid
  CYP26A1,B1,C1 = any of CYP26A1, CYP26B1, CYP26C1
Evidence (PubMed): 9716180, 10823918

Step 5. CYP26C1 4-hydroxylates 9cRA
Inputs: H+ + O2 + 9cRA + NADPH
Outputs: H2O + NADP+ + 4OH-9cRA
Location: cytosol
Catalysed by: CYP26C1 [endoplasmic reticulum membrane], retinoic acid 4-hydroxylase activity
Where:
  9cRA = 9-cis-retinoic acid
  4OH-9cRA = 9-cis-4-hydroxyretinoic acid
Evidence (PubMed): 14532297
Follows, from another pathway: ALDH8A1 oxidises 9cRAL to 9cRA (in RA biosynthesis pathway)

Genes (6): CYP24A1, CYP26A1, CYP26B1, CYP26C1, CYP27B1, LOC119865014